Pathway: Integrated stress response (ISR) signaling pathway - Centruroides vittatus (striped bark scorpion)
KEGG pathway cvs04156
Organism: Centruroides vittatus (striped bark scorpion) (Eukaryotes > Animals > other Arthropods > Chelicerates)
Projected from a reference pathway through KEGG orthologs, so not all of it need apply to this organism.
Only part of this genome's gene assignments is listed here.
Class: Cellular Processes > Cell growth and death

Genes
136973576: translation initiation factor 2 subunit 1 [K03237]
eIF2alpha (136988701): translation initiation factor 2 subunit 1 [K03237]
eIF2beta (136989549): translation initiation factor 2 subunit 2 [K03238]
eIF2Balpha (136980979): translation initiation factor eIF-2B subunit alpha [K03239]
eIF2Bepsilon (136985247): translation initiation factor eIF-2B subunit epsilon [K03240]
eIF2Bgamma (136989406): translation initiation factor eIF-2B subunit gamma [K03241]
eIF2gamma (136972400): translation initiation factor 2 subunit 3 [K03242]
eIF2Bdelta (136979556): translation initiation factor eIF-2B subunit delta [K03680]
eIF2Bbeta (136973347): translation initiation factor eIF-2B subunit beta [K03754]
Hsc70-5 (136968570): molecular chaperone DnaK [K04043]
crc (136977042): cyclic AMP-dependent transcription factor ATF-4 [K04374]
136972440: serine/threonine-protein phosphatase PP1-gamma catalytic subunit B-like [K06269; EC 3.1.3.16]
136972442: serine/threonine-protein phosphatase PP1-gamma catalytic subunit B-like [K06269; EC 3.1.3.16]
136989972: serine/threonine-protein kinase mTOR [K07203; EC 2.7.11.1]
raptor (136975078): regulatory associated protein of mTOR [K07204]
Lst8 (136987153): target of rapamycin complex subunit LST8 [K08266]
136980225: gamma-aminobutyric acid receptor-associated protein-like 2 isoform X1 [K08341]
136986491: gamma-aminobutyric acid receptor-associated protein [K08341]
Lon (136977285): ATP-dependent Lon protease [K08675; EC 3.4.21.53]
PEK (136976669): eukaryotic translation initiation factor 2-alpha kinase 3 [K08860; EC 2.7.11.1]
Hsc70-3 (136990024): endoplasmic reticulum chaperone BiP [K09490; EC 5.6.1.10]
136976052: telomere length regulation protein [K11137]
136978238: eukaryotic translation initiation factor 2-alpha kinase 1 [K16194; EC 2.7.11.1]
Gcn2 (136969578): eukaryotic translation initiation factor 2-alpha kinase 4 [K16196; EC 2.7.11.1]
Tti1 (136982152): TELO2-interacting protein 1 [K20403]
136980004: coiled-coil-helix-coiled-coil-helix domain-containing protein 2 [K22758]
136984539: metalloendopeptidase OMA1, mitochondrial [K23010; EC 3.4.24.-]
